# Lysine degradation - Pseudoalteromonas shioyasakiensis
KEGG pathway psho00310
Organism: Pseudoalteromonas shioyasakiensis (Prokaryotes > Bacteria > other Gammaproteobacteria > Pseudoalteromonas)
Genes are placed on KEGG's reference pathway by orthology. The organism may not use every step.
Class: Metabolism > Amino acid metabolism

Reactions
  5-Oxopentanoate <=> Glutarate. 5-Oxopentanoate + NAD+ + H2O <=> Glutarate + NADH + H+ (R02401, EC 1.2.1.20). Catalysed by succinate-semialdehyde dehydrogenase / glutarate-semialdehyde dehydrogenase: KQ246_00675.
  Crotonoyl-CoA => (S)-3-Hydroxybutanoyl-CoA. (S)-3-Hydroxybutanoyl-CoA <=> Crotonoyl-CoA + H2O (R03026, EC 4.2.1.17). Catalysed by 3-hydroxyacyl-CoA dehydrogenase / enoyl-CoA hydratase / 3-hydroxybutyryl-CoA epimerase: fadJ (KQ246_02350).
  (S)-3-Hydroxybutanoyl-CoA <=> Acetoacetyl-CoA. (S)-3-Hydroxybutanoyl-CoA + NAD+ <=> Acetoacetyl-CoA + NADH + H+ (R01975, EC 1.1.1.35). Catalysed by 3-hydroxyacyl-CoA dehydrogenase / enoyl-CoA hydratase / 3-hydroxybutyryl-CoA epimerase: fadJ.
  Acetoacetyl-CoA => Acetyl-CoA. 2 Acetyl-CoA <=> CoA + Acetoacetyl-CoA (R00238, EC 2.3.1.9). Catalysed by acetyl-CoA C-acetyltransferase: KQ246_05720.
  L-Lysine <=> D-Lysine (R00460, EC 5.1.1.10). Catalysed by amino-acid racemase: KQ246_19090.
  (R)-2-Hydroxyglutarate <=> 2-Oxoglutarate (R13036, EC 1.1.-.-). Catalysed by (R)-2-hydroxyglutarate dehydrogenase: KQ246_18915.
  Enzyme N6-(dihydrolipoyl)lysine => Enzyme N6-(lipoyl)lysine. Enzyme N6-(dihydrolipoyl)lysine + NAD+ <=> Enzyme N6-(lipoyl)lysine + NADH + H+ (R07618, EC 1.8.1.4). Catalysed by dihydrolipoyl dehydrogenase: lpdA (KQ246_17390).
  D-Lysine <=> 6-Amino-2-oxohexanoate. D-Lysine + 2-Oxo acid <=> 6-Amino-2-oxohexanoate + D-Amino acid (R02851, EC 2.6.1.21). Catalysed by D-alanine transaminase: KQ246_19210.
